MapMan bin: Coenzyme metabolism > iron-sulfur cluster assembly machinery > plastidial SUF system
Species: Secale cereale
Database: MapMan bin assignment (PLAZA 5.0)
Identifier: 7.11.1
Parent bin: Coenzyme metabolism > iron-sulfur cluster assembly machinery
Child terms with annotated genes: Coenzyme metabolism > iron-sulfur cluster assembly machinery > plastidial SUF system > assembly phase (8); Coenzyme metabolism > iron-sulfur cluster assembly machinery > plastidial SUF system > transfer phase (11)

Coenzyme metabolism > iron-sulfur cluster assembly machinery > plastidial SUF system > assembly phase (8):
- GWHGASIY019990
- GWHGASIY012387
- GWHGASIY025740
- GWHGASIY025072
- GWHGASIY015485
- GWHGASIY000029
- GWHGASIY043439
- GWHGASIY019352

Coenzyme metabolism > iron-sulfur cluster assembly machinery > plastidial SUF system > transfer phase (11):
- GWHGASIY015953
- GWHGASIY015964
- GWHGASIY016804
- GWHGASIY019144
- GWHGASIY019145
- GWHGASIY020294
- GWHGASIY021891
- GWHGASIY025240
- GWHGASIY038913
- GWHGASIY040739
- GWHGASIY042715
